Vitamin B6 metabolism - Methanothermococcus jasoni
KEGG pathway meax00750
Organism: Methanothermococcus jasoni (Prokaryotes > Archaea > Methanobacteriota > Methanothermococcus)
The steps and any description are KEGG's general ones. This genome's genes are matched to them by orthology.
Only part of this genome's gene assignments is listed here.
Class: Metabolism > Metabolism of cofactors and vitamins

## Reactions
- D-Ribose 5-phosphate + D-Glyceraldehyde 3-phosphate + L-Glutamine => Pyridoxal phosphate. D-Ribose 5-phosphate + D-Glyceraldehyde 3-phosphate + L-Glutamine <=> Pyridoxal phosphate + L-Glutamate + 3 H2O + Orthophosphate (R10089, EC 4.3.3.6). Catalysed by pyridoxal 5'-phosphate synthase pdxS subunit: pdxS (Mjas_02725).
